MapMan bin: Protein homeostasis > proteolysis > aspartic-type peptidase activities > A1-class protease (Pepsin)
Species: Chara braunii
Database: MapMan bin assignment (PLAZA 5.0)
Identifier: 19.4.3.1
Parent bin: Protein homeostasis > proteolysis > aspartic-type peptidase activities

Genes assigned to this bin (16):
CBR_g24272, CBR_g24273, CBR_g38968, CBR_g44352, CBR_g44353, CBR_g44354, CBR_g44355, CBR_g45647, CBR_g46213, CBR_g51816, CBR_g54230, CBR_g5596, CBR_g60060, CBR_g60063, CBR_g6320, CBR_g8503
